Cysteine and methionine metabolism - Actinomyces massiliensis
KEGG pathway amas00270
Organism: Actinomyces massiliensis (Prokaryotes > Bacteria > Actinomycetota > Actinomyces)
Projected from a reference pathway through KEGG orthologs, so not all of it need apply to this organism.
Class: Metabolism > Amino acid metabolism

Methionine biosynthesis, aspartate => homoserine => methionine (module M00017, complete in this genome):
Step 1: L-Aspartate => 4-Phospho-L-aspartate. ATP + L-Aspartate <=> ADP + 4-Phospho-L-aspartate (R00480, EC 2.7.2.4). Catalysed by aspartate kinase: QU670_13620.
Step 2: 4-Phospho-L-aspartate => L-Aspartate 4-semialdehyde. L-Aspartate 4-semialdehyde + Orthophosphate + NADP+ <=> 4-Phospho-L-aspartate + NADPH + H+ (R02291, EC 1.2.1.11). Catalysed by aspartate-semialdehyde dehydrogenase: QU670_13615.
Step 3: L-Aspartate 4-semialdehyde <=> L-Homoserine. L-Homoserine + NAD+ <=> L-Aspartate 4-semialdehyde + NADH + H+ (R01773, EC 1.1.1.3). Catalysed by homoserine dehydrogenase: QU670_10435. Alternatively: L-Homoserine + NADP+ <=> L-Aspartate 4-semialdehyde + NADPH + H+ (R01775, EC 1.1.1.3). Catalysed by homoserine dehydrogenase: QU670_10435.
Step 4: L-Homoserine <=> O-Succinyl-L-homoserine. Succinyl-CoA + L-Homoserine <=> CoA + O-Succinyl-L-homoserine (R01777, EC 2.3.1.46). Catalysed by homoserine O-acetyltransferase/O-succinyltransferase: QU670_02610.
Step 5: O-Succinyl-L-homoserine => L-Cystathionine. O-Succinyl-L-homoserine + L-Cysteine <=> L-Cystathionine + Succinate (R03260, EC 2.5.1.48). Catalysed by cystathionine gamma-synthase: QU670_13905.
Step 6: From the product of step 3: L-Homoserine => O-Phospho-L-homoserine. ATP + L-Homoserine <=> ADP + O-Phospho-L-homoserine (R01771, EC 2.7.1.39). Catalysed by homoserine kinase: thrB (QU670_10430).
Step 7: O-Phospho-L-homoserine => L-Cystathionine. Reaction R13363. No gene is listed for this step.
Step 8: L-Cystathionine => L-Homocysteine. L-Cystathionine + H2O <=> L-Homocysteine + Ammonia + Pyruvate (R01286, EC 4.4.1.13). Catalysed by cysteine-S-conjugate beta-lyase: QU670_13900, QU670_13975.
Step 9: L-Homocysteine => L-Methionine. 5-Methyltetrahydropteroyltri-L-glutamate + L-Homocysteine <=> Tetrahydropteroyltri-L-glutamate + L-Methionine (R04405, EC 2.1.1.14). Catalysed by 5-methyltetrahydropteroyltriglutamate--homocysteine methyltransferase: metE (QU670_12820).

Cysteine biosynthesis, serine => cysteine (module M00021, complete in this genome):
Step 1: L-Serine <=> O-Acetyl-L-serine. L-Serine + Acetyl-CoA <=> O-Acetyl-L-serine + CoA (R00586, EC 2.3.1.30). Catalysed by serine O-acetyltransferase: cysE (QU670_04760).
Step 2: O-Acetyl-L-serine + Hydrogen sulfide => L-Cysteine. O-Acetyl-L-serine + Hydrogen sulfide <=> L-Cysteine + Acetate (R00897, EC 2.5.1.47). Catalysed by cysteine synthase: cysK (QU670_04765).

Cysteine biosynthesis, methionine => cysteine (module M00609, partly present):
Step 1: L-Methionine => S-Adenosyl-L-methionine. Orthophosphate + Diphosphate + S-Adenosyl-L-methionine <=> ATP + L-Methionine + H2O (R00177, EC 2.5.1.6). Catalysed by S-adenosylmethionine synthetase: metK (QU670_08730).
Step 2: S-Adenosyl-L-methionine => S-Adenosyl-L-homocysteine. Reaction R10404. No gene is listed for this step.
Step 3: S-Adenosyl-L-homocysteine => S-Ribosyl-L-homocysteine. S-Adenosyl-L-homocysteine + H2O <=> S-Ribosyl-L-homocysteine + Adenine (R00194, EC 3.2.2.9). Catalysed by adenosylhomocysteine nucleosidase: mtnN (QU670_14555).
Step 4: S-Ribosyl-L-homocysteine => L-Homocysteine. S-Ribosyl-L-homocysteine <=> (S)-4,5-Dihydroxypentane-2,3-dione + L-Homocysteine (R01291, EC 4.4.1.21). Catalysed by S-ribosylhomocysteine lyase: QU670_14530.
Step 5: L-Homocysteine => L-Cystathionine. Reaction R10305. No gene is listed for this step.
Step 6: L-Cystathionine <=> L-Cysteine. Reaction R01001. No gene is listed for this step.

Further reactions:
5'-Methylthioadenosine => 5-Methylthio-D-ribose. 5'-Methylthioadenosine + H2O <=> Adenine + 5-Methylthio-D-ribose (R01401, EC 3.2.2.9). Catalysed by adenosylhomocysteine nucleosidase: mtnN.
5'-Methylthioadenosine => S-Methyl-5-thio-D-ribose 1-phosphate. 5'-Methylthioadenosine + Orthophosphate <=> Adenine + S-Methyl-5-thio-D-ribose 1-phosphate (R01402, EC 2.4.2.28). Catalysed by purine-nucleoside/S-methyl-5'-thioadenosine phosphorylase / adenosine deaminase: pgeF (QU670_05670).
S-Adenosyl-L-methionine => S-Adenosyl-L-homocysteine. S-Adenosyl-L-methionine + DNA cytosine <=> S-Adenosyl-L-homocysteine + 5-Methylcytosine in DNA (R04858, EC 2.1.1.37). Catalysed by DNA (cytosine-5)-methyltransferase 1: QU670_08100.
Methanethiol => L-Methionine. O-Acetyl-L-homoserine + Methanethiol <=> L-Methionine + Acetate (R00651, EC 2.5.1.49). Catalysed by O-acetylhomoserine (thiol)-lyase: QU670_02615.
L-Homocysteine => L-Methionine. S-Methyl-L-methionine + L-Homocysteine <=> 2 L-Methionine (R11063, EC 2.1.1.10). Catalysed by homocysteine S-methyltransferase: mmuM (QU670_06360).
L-Homoserine => O-Acetyl-L-homoserine. Acetyl-CoA + L-Homoserine <=> CoA + O-Acetyl-L-homoserine (R01776, EC 2.3.1.31). Catalysed by homoserine O-acetyltransferase/O-succinyltransferase: QU670_02610.
O-Acetyl-L-homoserine => L-Homocysteine. O-Acetyl-L-homoserine + Hydrogen sulfide <=> L-Homocysteine + Acetate (R01287, EC 2.5.1.49). Catalysed by O-acetylhomoserine (thiol)-lyase: QU670_02615.
O-Acetyl-L-homoserine => L-Homocysteine. O-Acetyl-L-homoserine + Thiosulfate + Thioredoxin + H+ <=> L-Homocysteine + Sulfite + Thioredoxin disulfide + Acetate (R02026). Catalysed by cystathionine gamma-synthase: QU670_13905; O-acetylhomoserine (thiol)-lyase: QU670_02615.
O-Acetyl-L-homoserine => L-Cystathionine. O-Acetyl-L-homoserine + L-Cysteine <=> L-Cystathionine + Acetate (R03217, EC 2.5.1.48). Catalysed by cystathionine gamma-synthase: QU670_13905.
O-Succinyl-L-homoserine => 2-Oxobutanoate. O-Succinyl-L-homoserine + H2O <=> 2-Oxobutanoate + Succinate + Ammonia (R00999, EC 2.5.1.48). Catalysed by cystathionine gamma-synthase: QU670_13905.
2-Oxobutanoate <=> (S)-2-Aminobutanoate. (S)-2-Aminobutanoate + 2-Oxoglutarate <=> 2-Oxobutanoate + L-Glutamate (R10991, EC 2.6.1.42). Catalysed by branched-chain amino acid aminotransferase: QU670_06105.
O-Succinyl-L-homoserine => L-Homocysteine. O-Succinyl-L-homoserine + Hydrogen sulfide <=> L-Homocysteine + Succinate (R01288, EC 2.5.1.48). Catalysed by cystathionine gamma-synthase: QU670_13905.
L-Cysteine <=> Pyruvate. L-Cysteine + H2O <=> Hydrogen sulfide + Pyruvate + Ammonia (R00782, EC 4.4.1.13). Catalysed by cysteine-S-conjugate beta-lyase: QU670_13900, QU670_13975.
3-Sulfino-L-alanine => 3-Sulfinylpyruvate. 3-Sulfino-L-alanine + 2-Oxoglutarate <=> 3-Sulfinylpyruvate + L-Glutamate (R02619, EC 2.6.1.1). Catalysed by aspartate aminotransferase: QU670_03295.
Mercaptopyruvate => 3-Mercaptolactate. 3-Mercaptolactate + NAD+ <=> Mercaptopyruvate + NADH + H+ (R03104, EC 1.1.1.27). Catalysed by L-lactate dehydrogenase: QU670_06635.
L-Cysteine <=> Mercaptopyruvate. L-Cysteine + 2-Oxoglutarate <=> Mercaptopyruvate + Glutamate (R00896, EC 2.6.1.1). Catalysed by aspartate aminotransferase: QU670_03295.
L-Cysteate <=> 3-Sulfopyruvate. L-Cysteate + 2-Oxoglutarate <=> 3-Sulfopyruvate + L-Glutamate (R02433, EC 2.6.1.1). Catalysed by aspartate aminotransferase: QU670_03295.
L-Cystine => Thiocysteine. L-Cystine + H2O <=> Pyruvate + Ammonia + Thiocysteine (R02408, EC 4.4.1.13). Catalysed by cysteine-S-conjugate beta-lyase: QU670_13900, QU670_13975.
L-Serine => Dehydroalanine. L-Serine <=> Dehydroalanine + H2O (R00590, EC 4.3.1.17). Catalysed by L-serine dehydratase: QU670_14310.
O-Phospho-L-serine <=> 3-Phosphonooxypyruvate. O-Phospho-L-serine + 2-Oxoglutarate <=> 3-Phosphonooxypyruvate + L-Glutamate (R04173, EC 2.6.1.52). Catalysed by phosphoserine aminotransferase: serC (QU670_00115).
3-Phosphonooxypyruvate <=> 3-Phospho-D-glycerate. 3-Phospho-D-glycerate + NAD+ <=> 3-Phosphonooxypyruvate + NADH + H+ (R01513, EC 1.1.1.95). Catalysed by D-3-phosphoglycerate dehydrogenase / 2-oxoglutarate reductase: QU670_00120.
O-Phospho-L-serine => L-Cysteine. O-Phospho-L-serine + Hydrogen sulfide <=> L-Cysteine + Orthophosphate (R07274, EC 2.5.1.47). Catalysed by cysteine synthase: cysK.
(2R)-3-Sulfolactate <=> 3-Sulfopyruvate. (2R)-3-Sulfolactate + NAD+ <=> 3-Sulfopyruvate + NADH + H+ (R07136, EC 1.1.1.37). Catalysed by malate dehydrogenase: QU670_10210.

Modules complete in this genome:
Cysteine biosynthesis, serine => cysteine (M00021)
Methionine biosynthesis, aspartate => homoserine => methionine (M00017)
